Pathway: Glycosaminoglycan biosynthesis - heparan sulfate / heparin - Pempheris klunzingeri
KEGG pathway pklu00534
Organism: Pempheris klunzingeri (Eukaryotes > Animals > Fishes > other Teleostei)
Projected from a reference pathway through KEGG orthologs, so not all of it need apply to this organism.
Only part of this genome's gene assignments is listed here.
Class: Metabolism > Glycan biosynthesis and metabolism

Heparan sulfate (HS) and heparin (Hep) are glycosaminoglycans with repeating disaccharide units that consist of alternating residues of alpha-D-glucosamine (GlcN) and uronic acid, the latter being either beta-D-glucuronic acid (GlcA) or alpha-L-iduronic acid (IdoA). In these sugar residues, sulfation modification may be performed at various positions. Structural studies show that Hep possesses a higher degree of sulfation than HS. The biosynthesis of HS/Hep occurs with the addition of the first GlcNAc residue by EXTL3 glycosyltransferase after completion of tetrasaccharide linkage region attached to serine residue of a core protein. The chain polymeraization is then catalyzed by EXT1 and EXT2 transferases. As the chain polymerizes, HS/Hep undergoes a series of modification reactions including N-deacetylation, N-sulfation, epimerization, and subsequently O-sulfation. As final products of biosynthesis, HS is present in the form of hepran sulfate proteoglycan (HSPG) whereas Hep exists as a sugar chain without a core protein. The proteoglycan families with HS, as well as CS (chondroitin sulfate), DS (dermatan sulfate), and KS (keratan sulfate), are composed of two main types depending on the subcellular locations: cell membrane and extracellular matrix. HS/Hep has been shown to bind to a variety of molecules, such as growth factors, chemokines, morphogens, and extracellular matrix components.

Glycosaminoglycan biosynthesis, heparan sulfate backbone (module M00059, complete in this genome):
1. (Gal)2 (GlcA)1 (Xyl)1 (Ser)1 => (Gal)2 (GlcA)1 (GlcNAc)1 (Xyl)1 (Ser)1. UDP-N-acetyl-D-glucosamine + G00157 <=> UDP + G00162 (R05930, EC 2.4.1.223). Catalysed by alpha-1,4-N-acetylglucosaminyltransferase EXTL2: extl2 (139213760).
2. (Gal)2 (GlcA)1 (GlcNAc)1 (Xyl)1 (Ser)1 => (Gal)2 (GlcA)2 (GlcNAc)1 (Xyl)1 (Ser)1. UDP-D-glucuronate + G00162 <=> UDP + G00163 (R05935, EC 2.4.1.225). Catalysed by glucuronyl/N-acetylglucosaminyl transferase EXT1: 139204990, ext1c (139215207), ext1b (139215231), 139217535; glucuronyl/N-acetylglucosaminyl transferase EXT2: ext2 (139199585).
3. (Gal)2 (GlcA)2 (GlcNAc)1 (Xyl)1 (Ser)1 => (Gal)2 (GlcA)2 (GlcNAc)2 (Xyl)1 (Ser)1. Reaction R05936.

Further reactions:
(Xyl)1 (Ser)1 => (Gal)1 (Xyl)1 (Ser)1. UDP-D-galactose + G00154 <=> UDP + G00155 (R05926, EC 2.4.1.133). Catalysed by xylosylprotein 4-beta-galactosyltransferase: b4galt7 (139207491).
G00164 + UDP-D-glucuronate <=> G00165 + UDP (R10138, EC 2.4.1.225). Catalysed by glucuronyl/N-acetylglucosaminyl transferase EXT1: 139204990, ext1c, ext1b, 139217535; glucuronyl/N-acetylglucosaminyl transferase EXT2: ext2.
G00165 + UDP-N-acetyl-D-glucosamine <=> G13062 + UDP (R10139, EC 2.4.1.224). Catalysed by glucuronyl/N-acetylglucosaminyl transferase EXT1: 139204990, ext1c, ext1b, 139217535; glucuronyl/N-acetylglucosaminyl transferase EXT2: ext2.

Other genes on the map:
glceb (139201896): heparosan-N-sulfate-glucuronate 5-epimerase [K01793; EC 5.1.3.17]
139207526: heparan sulfate N-deacetylase/N-sulfotransferase NDST1 [K02576; EC 3.5.1.-, 2.8.2.8]
ndst2a (139211070): heparan sulfate N-deacetylase/N-sulfotransferase NDST2 [K02577; EC 3.5.1.-, 2.8.2.8]
ndst3 (139225654): heparan sulfate N-deacetylase/N-sulfotransferase NDST4 [K02579; EC 3.5.1.-, 2.8.2.8]
hs3st2 (139216969): [heparan sulfate]-glucosamine 3-sulfotransferase 2 [K07808; EC 2.8.2.29]
139219704: [heparan sulfate]-glucosamine 3-sulfotransferase 2 [K07808; EC 2.8.2.29]
hs3st3b1a (139216470): [heparan sulfate]-glucosamine 3-sulfotransferase 3 [K07809; EC 2.8.2.30]
hs3st3l (139219916): [heparan sulfate]-glucosamine 3-sulfotransferase 3 [K07809; EC 2.8.2.30]
139220170: [heparan sulfate]-glucosamine 3-sulfotransferase 3 [K07809; EC 2.8.2.30]
hs3st3b1b (139220246): [heparan sulfate]-glucosamine 3-sulfotransferase 3 [K07809; EC 2.8.2.30]
hs6st2 (139207048): heparan sulfate 6-O-sulfotransferase HS6ST2 [K08102; EC 2.8.2.-]
hs6st3b (139208766): heparan sulfate 6-O-sulfotransferase HS6ST3 [K08103; EC 2.8.2.-]
139223777: heparan sulfate 6-O-sulfotransferase HS6ST3 [K08103; EC 2.8.2.-]

Modules complete in this genome:
Glycosaminoglycan biosynthesis, heparan sulfate backbone (M00059)
